ajugose biosynthesis II (galactinol-independent)

Organism: Triticum urartu
Source: WheataCyc enzyme list, placed on PMN pathways by enzyme name (computationally predicted pathway/genome database)

Steps:
1. 2 raffinose => stachyose + sucrose (EC 2.4.1; RXN-8287)
   enzyme: alpha-galactosidase, encoded by TuG1812G0600000385.01, TuG1812G0600000386.01, TuG1812S0001621500.01, TuG1812S0001942600.01, TuG1812G0600002153.01, TuG1812G0600003290.01, TuG1812G0100001221.01, TuG1812G0100001820.01, TuG1812G0500002050.01, TuG1812G0100002056.01
2. 2 stachyose => verbascose + raffinose (EC 2.4.1; RXN-8286)
   enzyme: alpha-galactosidase, encoded by TuG1812G0600000385.01, TuG1812G0600000386.01, TuG1812S0001621500.01, TuG1812S0001942600.01, TuG1812G0600002153.01, TuG1812G0600003290.01, TuG1812G0100001221.01, TuG1812G0100001820.01, TuG1812G0500002050.01, TuG1812G0100002056.01
3. 2 verbascose => ajugose + stachyose (EC 2.4.1; RXN-8285)
   enzyme: alpha-galactosidase, encoded by TuG1812G0600000385.01, TuG1812G0600000386.01, TuG1812S0001621500.01, TuG1812S0001942600.01, TuG1812G0600002153.01, TuG1812G0600003290.01, TuG1812G0100001221.01, TuG1812G0100001820.01, TuG1812G0500002050.01, TuG1812G0100002056.01

Genes (10): TuG1812G0600000385.01, TuG1812G0600000386.01, TuG1812S0001621500.01, TuG1812S0001942600.01, TuG1812G0600002153.01, TuG1812G0600003290.01, TuG1812G0100001221.01, TuG1812G0100001820.01, TuG1812G0500002050.01, TuG1812G0100002056.01

Identifier: PWY-5343
Synonyms: verbascose biosynthesis II (galactinol-independent); ajugose biosynthesis II (via galactan:galactan galactosyltransferase)
Pathway class: Oligosaccharide Biosynthesis
Evidence in the reference record: computational

Summary (from the reference record of this pathway):
General Information: verbascose and ajugose are two members of the so-called 'raffinose series' of sucrosyl oligosaccharides (also known as raffinose family oligosaccharides, RFOs). Sucrosyl oligosaccharides represent a large portion of primary oligosaccharides in plants (defined as oligosaccharides synthesized by the action of a glycosyl transferase that mediates the transfer of a glycopyranosyl residue to either the glucopyranosyl or fructofuranosyl moiety of sucrose. They are differentiated from secondary oligosaccharides which are generated by the hydrolysis of higher oligosaccharides, polysaccharides or heterosides. For review, see ). Members of the raffinose series occur at least in traces in each plant family; it is one of the most widespread sucrosyl oligosaccharide series in flowering plants and might even be ubiquitous (see for review). This series comprises raffinose, stachyose, verbascose,ajugose (see also ajugose biosynthesis I (galactinol-dependent)) as well as several other compounds with a higher degree of polymerization (DP; the highest is a nonasaccharide; none of these higher-DP oligosaccharides in the series have not yet been named). The sugars of this series consist of α1,6-linked chains of D-galactose attached to the 6-glucosyl position of sucrose. They are synthesized in leaves, roots and tubers. Raffinose and stachyose are the two most commonly found oligosaccharides of this series (see stachyose biosynthesis). However, higher RFOs with DP are also found in certain species such as the frost-hardy Ajuga reptans, in which both short-chain and long-chain RFOs are present and have been speculated to act as antifreeze or antisalt agents [PMID 12232288, 12228647, 12223871, 10758476]. The biosynthesis of higher-DP RFOs appears to occurs via two routes: one is dependent on galactinol, and requires enzymes similar to that of the stachyose biosynthesis pathway, the other does not appear to require galactinol (this pathway). This latter route has been discovered recently [PMID 12232288, 12060258]. Enzymes of the pathway: A single enzyme has been described that can catalyze all the polymerization steps of this pathway. This enzyme, galactan:galactan galactosyltransferase, catalyzes the chain elongation of RFOs by transferring a terminal α-galactosyl residue from one RFO molecule to another instead of using galactinol as galactosyl donor [PMID 12060258, 15034167].
